EMBL GEMs Sulfurospirillum cavolei UCH003: Lipopolysaccharide Biosynthesis / Recycling
Organism: Sulfurospirillum cavolei UCH003
41 reactions and 15 genes.
The model file names no subsystems; reactions are grouped by the subsystem or pathway that their identifiers have in BiGG, VMH, KEGG or MetaCyc, so a group may be only a fragment of its pathway.

1. 3-deoxy -D-manno-octulosonic -acid 8-phosphate synthase, EC 2.5.1.55
   D-Arabinose 5-phosphate + H2O + Phosphoenolpyruvate -> 3-Deoxy-D-manno-octulosonate 8-phosphate + Phosphate  (cytosol)
   Genes: WP_060825420.1

2. 3-deoxy-manno-octulosonate-8-phosphatase, EC 3.1.3.45
   H2O + 3-Deoxy-D-manno-octulosonate 8-phosphate -> 3-Deoxy-D-manno-2-octulosonate + Phosphate  (cytosol)
   Genes: WP_039675934.1

3. Sedoheptulose 7-phosphate isomerase, EC 5.3.1.28
   Sedoheptulose 7-phosphate -> D-Glycero-D-manno-heptose 7-phosphate  (cytosol)
   Genes: WP_041962268.1

4. D-glycero-D-manno-heptose 7-phosphate kinase
   ATP + D-Glycero-D-manno-heptose 7-phosphate -> ADP + D-Glycero-D-manno-heptose 1,7-bisphosphate + H+  (cytosol)
   Genes: WP_041962269.1 or WP_060826013.1

5. D-glycero-D-manno-heptose 1,7-bisphosphate phosphatase
   D-Glycero-D-manno-heptose 1,7-bisphosphate + H2O -> D-Glycero-D-manno-heptose 1-phosphate + Phosphate  (cytosol)
   Genes: WP_039674267.1

6. D-glycero-D-manno-hepose 1-phosphate adenyltransferase, EC 2.7.7.70
   ATP + D-Glycero-D-manno-heptose 1-phosphate + H+ -> ADP-D-glycero-D-manno-heptose + Diphosphate  (cytosol)
   Genes: WP_041962269.1 or WP_060826013.1

7. ADP-D-glycero-D-manno-heptose epimerase, EC 5.1.3.20
   ADP-D-glycero-D-manno-heptose -> ADP-L-glycero-D-manno-heptose  (cytosol)
   Genes: WP_060825381.1

8. Heptosyltransferase I (LPS core synthesis), EC 2.4
   ADP-L-glycero-D-manno-heptose + KDO(2)-lipid (A) -> ADP + H+ + Heptosyl-kdo2-lipidA  (cytosol)

9. Heptosyltransferase II (LPS core synthesis), EC 2
   ADP-L-glycero-D-manno-heptose + Heptosyl-kdo2-lipidA -> ADP + H+ + Heptosyl-heptosyl-kdo2-lipidA  (cytosol)

10. Glucosyltransferase (LPS core synthesis) (glucosyl-(1->4Hep1)-heptosyl-(1->3)-heptosyl-(1->5)-kdo2-lipidA)
   Heptosyl-heptosyl-kdo2-lipidA + UDPglucose -> H+ + UDP + Glucosyl-heptosyl-heptosyl-kdo2-lipidA  (cytosol)

11. Heptosyltransferase (LPS core synthesis) (heptosyl-(1->3Hep2)-glucosyl-(1->4Hep1)-heptosyl-(1->3)-heptosyl-(1->5)-kdo2-lipidA)
   ADP-L-glycero-D-manno-heptose + Glucosyl-heptosyl-heptosyl-kdo2-lipidA -> ADP + H+ + Heptosyl-glucosyl-heptosyl-heptosyl-kdo2-lipidA  (cytosol)

12. Geobacter metallireucens modelified lipid A transport via ABC system (periplasm)
   ATP [cytosol] + H2O [cytosol] + Heptosyl-glucosyl-heptosyl-heptosyl-kdo2-lipidA [cytosol] -> ADP [cytosol] + H+ [cytosol] + Phosphate [cytosol] + Heptosyl-glucosyl-heptosyl-heptosyl-kdo2-lipidA [periplasm]
   Genes: WP_060825780.1

13. 4-amino-4-deoxy-L-arabinotransferase (LPS lipid A modification, periplasmic face of membrane))
   Undecaprenyl phosphate-4-amino-4-deoxy-L-arabinose + Heptosyl-glucosyl-heptosyl-heptosyl-kdo2-lipidA -> Undecaprenyl phosphate + 4-Amino-4-deoxy-L-arabinose modified core oligosaccharide lipid A (G. metallireducens, variant 1)  (periplasm)

14. G. metallireducens core lipid A transport via ABC system (periplasm to extracellular)
   ATP [cytosol] + H2O [cytosol] + 4-Amino-4-deoxy-L-arabinose modified core oligosaccharide lipid A (G. metallireducens, variant 1) [periplasm] -> ADP [cytosol] + H+ [cytosol] + Phosphate [cytosol] + 4-Amino-4-deoxy-L-arabinose modified core oligosaccharide lipid A (G. metallireducens, variant 1) [extracellular space]

15. Undecaprenyl phosphate transport (cytoplasm to periplasm)
   Undecaprenyl phosphate [periplasm] -> Undecaprenyl phosphate [cytosol]

16. Galactosyltransferase LPS O antigen biosynthesis
   Undecaprenyl phosphate + UDPgalactose -> UMP + Undecaprenyl-diphosphate-galactose  (cytosol)

17. Rhamnosyl transferase LPS O antigen biosynthesis
   DTDP-L-rhamnose + Undecaprenyl-diphosphate-galactose -> DTDP + H+ + Undecaprenyl-diphosphate-galactose-rhamnose  (cytosol)

18. Mannosyl transferase LPS O antigen biosynthesis
   GDP-D-mannose + Undecaprenyl-diphosphate-galactose-rhamnose -> GDP + H+ + Undecaprenyl-diphosphate-galactose-rhamnose-mannose  (cytosol)

19. Abequosyl transferase LPS O antigen biosynthesis
   Undecaprenyl-diphosphate-galactose-rhamnose-mannose + CDP-abequose -> CDP + H+ + Undecaprenyl diphosphate galactose-rhamnose-mannose-abequose  (cytosol)

20. UDP-N-acetylglucosamine acyltransferase, EC 2.3.1.129
   (R)-3-Hydroxytetradecanoyl-[acyl-carrier protein] + UDP-N-acetyl-D-glucosamine <-> Acyl carrier protein + UDP-3-O-(3-hydroxytetradecanoyl)-N-acetylglucosamine  (cytosol)

21. UDP-3-O-acetylglucosamine deacetylase, EC 3.5.1.108
   H2O + UDP-3-O-(3-hydroxytetradecanoyl)-N-acetylglucosamine -> Acetate + UDP-3-O-(3-hydroxytetradecanoyl)-D-glucosamine  (cytosol)

22. UDP-3-O-(3-hydroxymyristoyl)glucosamine acyltransferase, EC 2.3.1.191
   (R)-3-Hydroxytetradecanoyl-[acyl-carrier protein] + UDP-3-O-(3-hydroxytetradecanoyl)-D-glucosamine -> Acyl carrier protein + H+ + UDP-2,3-bis(3-hydroxytetradecanoyl)glucosamine  (cytosol)

23. Lipid A disaccaride synthase, EC 2.4.1.182
   2,3-Bis(3-hydroxytetradecanoyl)-beta-D-glucosaminyl 1-phosphate + UDP-2,3-bis(3-hydroxytetradecanoyl)glucosamine -> H+ + Lipid A Disaccharide + UDP  (cytosol)

24. Tetraacyldisaccharide 4'kinase, EC 2.7.1.130
   ATP + Lipid A Disaccharide -> ADP + H+ + 2,3,2'3'-Tetrakis(beta-hydroxymyristoyl)-D-glucosaminyl-1,6-beta-D-glucosamine 1,4'-bisphosphate  (cytosol)
   Genes: WP_060826943.1

25. 3-deoxy-D-manno-octulosonic acid transferase, EC 2.4.99.12
   CMP-3-deoxy-D-manno-octulosonate + 2,3,2'3'-Tetrakis(beta-hydroxymyristoyl)-D-glucosaminyl-1,6-beta-D-glucosamine 1,4'-bisphosphate -> CMP + H+ + KDO-lipid IV(A)  (cytosol)

26. 3-deoxy-D-manno-octulosonic acid transferase, EC 2.4.99.13
   CMP-3-deoxy-D-manno-octulosonate + KDO-lipid IV(A) -> CMP + H+ + KDO(2)-lipid IV(A)  (cytosol)

27. Endotoxin Synthesis (lauroyl transferase), EC 2.3.1.241
   Dodecanoyl-ACP (n-C12:0ACP) + KDO(2)-lipid IV(A) -> Acyl carrier protein + KDO(2)-lipid IV(A) with laurate  (cytosol)
   Genes: WP_060825388.1

28. Endotoxin Synthesis (myristoyl transferase), EC 2.3.1.243
   KDO(2)-lipid IV(A) with laurate + Myristoyl-ACP (n-C14:0ACP) -> Acyl carrier protein + KDO(2)-lipid (A)  (cytosol)

29. Lipid A transport via ABC system (periplasm)
   ATP [cytosol] + H2O [cytosol] + KDO(2)-lipid (A) [cytosol] -> ADP [cytosol] + H+ [cytosol] + Phosphate [cytosol] + KDO(2)-lipid (A) [periplasm]
   Genes: WP_060825780.1 or WP_060826197.1

30. Lipid A transport via vector (periplasm to extracellular)
   KDO(2)-lipid (A) [periplasm] -> KDO(2)-lipid (A) [extracellular space]

31. Phosphoethanolamine transferase (c-C16:1)
   KDO(2)-lipid (A) + Phosphatidylethanolamine (dihexadec-9enoyl, n-C16:1) -> 1,2-Diacyl-sn-glycerol (dihexadec-9-enoyl, n-C16:1) + Phosphoethanolamine KDO(2)-lipid (A)  (periplasm)
   Genes: WP_060825228.1

32. Phosphoethanolamine lipid A transport via vector (periplasm to extracellular)
   Phosphoethanolamine KDO(2)-lipid (A) [periplasm] -> Phosphoethanolamine KDO(2)-lipid (A) [extracellular space]

33. Phosphoethanolamine transferase (c-C16:1)
   KDO(2)-lipid (A) + Phosphatidylethanolamine (dioctadec-11-enoyl, n-C18:1) -> 1,2-Diacyl-sn-glycerol (dioctadec-11-enoyl, n-C18:1) + Phosphoethanolamine KDO(2)-lipid (A)  (periplasm)
   Genes: WP_060825228.1

34. Endotoxin Synthesis (palmitoleoyl ACP)
   Cis-hexadec-9-enoyl-[acyl-carrier protein] (n-C16:1) + KDO(2)-lipid IV(A) -> Acyl carrier protein + KDO(2)-lipid IV(A) with palmitoleoyl  (cytosol)

35. Endotoxin Synthesis (myristoyl transferase)
   KDO(2)-lipid IV(A) with palmitoleoyl + Myristoyl-ACP (n-C14:0ACP) -> Acyl carrier protein + Cold adapted KDO(2)-lipid (A)  (cytosol)

36. Lipid (cold) A transport via ABC system (periplasm)
   ATP [cytosol] + H2O [cytosol] + Cold adapted KDO(2)-lipid (A) [cytosol] -> ADP [cytosol] + H+ [cytosol] + Phosphate [cytosol] + Cold adapted KDO(2)-lipid (A) [periplasm]
   Genes: WP_060826197.1

37. Cold lipid A transport via vector (periplasm to extracellular)
   Cold adapted KDO(2)-lipid (A) [periplasm] -> Cold adapted KDO(2)-lipid (A) [extracellular space]

38. UDP-sugar hydrolase, EC 3.6.1.54
   H2O + UDP-2,3-bis(3-hydroxytetradecanoyl)glucosamine -> 2 H+ + 2,3-Bis(3-hydroxytetradecanoyl)-beta-D-glucosaminyl 1-phosphate + UMP  (cytosol)
   Genes: WP_060825318.1

39. UDP-glucuronate C-4'' decarboxylase, EC 1.1.1.305
   Nicotinamide adenine dinucleotide + UDP-D-glucuronate -> CO2 + Nicotinamide adenine dinucleotide - reduced + UDP-4-keto-pyranose  (cytosol)

40. UDP-4''-ketopentose:UDP-4-amino-4-deoxy-L-arabinose aminotransferase, EC 2.6.1.87
   L-Glutamate + UDP-4-keto-pyranose <-> 2-Oxoglutarate + Uridine 5''-diphospho-{beta}-4-deoxy-4-amino-L-arabinose  (cytosol)
   Genes: WP_060824991.1 or WP_060824998.1

41. Transport (cytoplasm to periplasm)
   Undecaprenyl phosphate-4-amino-4-deoxy-L-arabinose [cytosol] -> Undecaprenyl phosphate-4-amino-4-deoxy-L-arabinose [periplasm]

Genes: WP_060825381.1, WP_060825388.1, WP_060825780.1, WP_041962269.1, WP_060826013.1, WP_039674267.1, WP_039675934.1, WP_060825420.1, WP_060826197.1, WP_060825228.1, WP_041962268.1, WP_060826943.1, WP_060824991.1, WP_060824998.1, WP_060825318.1